UMP biosynthesis via de novo pathway in Candidatus Fukatsuia symbiotica

Class: Pyrimidine metabolism. Proteins placed by automatic annotation (unreviewed entries).

Sub-pathway: (S)-dihydroorotate from bicarbonate
Step 1 of 3: carbamoyl-phosphate synthase (glutamine-hydrolyzing) (EC 6.3.5.5); glutaminase (EC 3.5.1.2). Genes: carA (CCS41_08460, A0A2U8I5Y5)
  hydrogencarbonate + L-glutamine + 2 ATP + H2O = carbamoyl phosphate + L-glutamate + 2 ADP + phosphate + 2 H(+) [RHEA:18633]
  L-glutamine + H2O = L-glutamate + NH4(+) [RHEA:15889]
Step 1 of 3: carbamoyl-phosphate synthase (glutamine-hydrolyzing) (EC 6.3.5.5); carbamoyl-phosphate synthase (ammonia) (EC 6.3.4.16). Genes: carB (CCS41_08465, A0A2U8I5T4)
  hydrogencarbonate + L-glutamine + 2 ATP + H2O = carbamoyl phosphate + L-glutamate + 2 ADP + phosphate + 2 H(+) [RHEA:18633]
  hydrogencarbonate + NH4(+) + 2 ATP = carbamoyl phosphate + 2 ADP + phosphate + 2 H(+) [RHEA:18029]
Step 2 of 3: aspartate carbamoyltransferase (EC 2.1.3.2). Genes: pyrB (CCS41_11365, A0A2U8I748)
  carbamoyl phosphate + L-aspartate = N-carbamoyl-L-aspartate + phosphate + H(+) [RHEA:20013]
Step 3 of 3: dihydroorotase (EC 3.5.2.3). Genes: pyrC (CCS41_11495, A0A2U8I6Z7)
  (S)-dihydroorotate + H2O = N-carbamoyl-L-aspartate + H(+) [RHEA:24296]

Sub-pathway: orotate from (S)-dihydroorotate (quinone route)
Step 1 of 1: dihydroorotate dehydrogenase (quinone) (EC 1.3.5.2). Genes: pyrD (CCS41_08580, A0A2U8I5T2)
  (S)-dihydroorotate + a quinone = orotate + a quinol [RHEA:30187]

Sub-pathway: UMP from orotate
Step 1 of 2: orotate phosphoribosyltransferase (EC 2.4.2.10). Genes: pyrE (CCS41_01230, A0A2U8I2V0)
  orotidine 5'-phosphate + diphosphate = orotate + 5-phospho-alpha-D-ribose 1-diphosphate [RHEA:10380]
Step 2 of 2: orotidine-5'-phosphate decarboxylase (EC 4.1.1.23). Genes: pyrF (CCS41_07575, A0A2U8I8I6)
  orotidine 5'-phosphate + H(+) = UMP + CO2 [RHEA:11596]
